Organism: Methanothermococcus okinawensis IH1. Proteins placed by automatic annotation (unreviewed entries).

Sub-pathway: 5-phospho-alpha-D-ribose 1-diphosphate from D-ribose 5-phosphate (route I)
Step 1 of 1: ribose-phosphate diphosphokinase (EC 2.7.6.1). Genes: prs (Metok_0194, F8ANC8)
  D-ribose 5-phosphate + ATP = 5-phospho-alpha-D-ribose 1-diphosphate + AMP + H(+) [RHEA:15609]

Pathway: 5-phospho-alpha-D-ribose 1-diphosphate biosynthesis (metabolic intermediate biosynthesis) in Methanothermococcus okinawensis IH1.
